Ubiquinone biosynthesis in Botryotinia convoluta

Class: Cofactor biosynthesis. Proteins placed by automatic annotation (unreviewed entries).

Member: 2-methoxy-6-polyprenyl-1,4-benzoquinol methylase (EC 2.1.1.201). Genes: COQ5 (BCON_0130g00240, A0A4Z1HV75)
  a 2-methoxy-6-(all-trans-polyprenyl)benzene-1,4-diol + S-adenosyl-L-methionine = a 5-methoxy-2-methyl-3-(all-trans-polyprenyl)benzene-1,4-diol + S-adenosyl-L-homocysteine + H(+) [RHEA:28286]
Member: 4-hydroxybenzoate polyprenyltransferase (EC 2.5.1.39). Genes: BCON_0092g00090 (A0A4Z1I213)
  an all-trans-polyprenyl diphosphate + 4-hydroxybenzoate = a 4-hydroxy-3-(all-trans-polyprenyl)benzoate + diphosphate [RHEA:44504]
Member: 3-demethoxyubiquinol 3-hydroxylase (EC 1.14.99.60). Genes: COQ7 (BCON_0066g00400, A0A4Z1I719)
  a 5-methoxy-2-methyl-3-(all-trans-polyprenyl)benzene-1,4-diol + AH2 + O2 = a 3-demethylubiquinol + A + H2O [RHEA:50908]
Member: 4-hydroxy-3-methoxy-5-polyprenylbenzoate decarboxylase (EC 4.1.1.130). Genes: COQ4 (BCON_0186g00180, A0A4Z1HNF0)
  a 4-hydroxy-3-methoxy-5-(all-trans-polyprenyl)benzoate + H(+) = a 2-methoxy-6-(all-trans-polyprenyl)phenol + CO2 [RHEA:81179]
Member: 2-methoxy-6-polyprenylphenol 4-hydroxylase (EC 1.14.15.46); 4-hydroxy-3-polyprenylbenzoate 5-hydroxylase (EC 1.14.15.45). Genes: COQ6 (BCON_0089g00300, A0A4Z1I4M2)
  a 2-methoxy-6-(all-trans-polyprenyl)phenol + 2 reduced [2Fe-2S]-[ferredoxin] + O2 + 2 H(+) = a 2-methoxy-6-(all-trans-polyprenyl)benzene-1,4-diol + 2 oxidized [2Fe-2S]-[ferredoxin] + H2O [RHEA:81183]
  a 4-hydroxy-3-(all-trans-polyprenyl)benzoate + 2 reduced [2Fe-2S]-[ferredoxin] + O2 + 2 H(+) = a 3,4-dihydroxy-5-(all-trans-polyprenyl)benzoate + 2 oxidized [2Fe-2S]-[ferredoxin] + H2O [RHEA:81195]
Other members. Genes: BCON_0171g00120 (A0A4Z1HPL2)
